EMBL GEMs Tepidanaerobacter syntrophicus JL: Cell Envelope Biosynthesis
Organism: Tepidanaerobacter syntrophicus JL
104 reactions and 38 genes.
The model file names no subsystems; reactions are grouped by the subsystem or pathway that their identifiers have in BiGG, VMH, KEGG or MetaCyc, so a group may be only a fragment of its pathway.

1. 3-oxoacyl-[acyl-carrier-protein] reductase (n-C4:0) (3OAR40), EC 1.1.1.100
   Acetoacetyl-ACP + H+ + Nicotinamide adenine dinucleotide phosphate - reduced ⇌ (3R)-3-Hydroxyacyl-[acyl-carrier protein] + Nicotinamide adenine dinucleotide phosphate  (cytosol)
   Genes: WP_059032733.1 or WP_059033417.1 or WP_059034242.1

2. 3-hydroxyacyl-[acyl-carrier-protein] dehydratase (n-C4:0) (3HAD40), EC 4.2.1.58
   (3R)-3-Hydroxyacyl-[acyl-carrier protein] → But-2-enoyl-[acyl-carrier protein] + H2O  (cytosol)
   Genes: WP_059031135.1

3. Enoyl-[acyl-carrier-protein] reductase (NADH) (n-C4:0) (EAR40x), EC 2.3.1.-
   But-2-enoyl-[acyl-carrier protein] + H+ + Nicotinamide adenine dinucleotide - reduced → Butyryl-ACP (n-C4:0ACP) + Nicotinamide adenine dinucleotide  (cytosol)
   Genes: WP_059034245.1

4. 3-oxoacyl-[acyl-carrier-protein] synthase (n-C6:0) (3OAS60), EC 2.3.1.86
   Butyryl-ACP (n-C4:0ACP) + H+ + Malonyl-[acyl-carrier protein] → 3-Oxohexanoyl-[acyl-carrier protein] + Acyl carrier protein + CO2  (cytosol)
   Genes: WP_059031625.1 or WP_059034238.1 or WP_059034248.1

5. 3-oxoacyl-[acyl-carrier-protein] reductase (n-C6:0) (3OAR60), EC 2.3.1.86
   3-Oxohexanoyl-[acyl-carrier protein] + H+ + Nicotinamide adenine dinucleotide phosphate - reduced ⇌ (R)-3-Hydroxyhexanoyl-[acyl-carrier protein] + Nicotinamide adenine dinucleotide phosphate  (cytosol)
   Genes: WP_059032733.1 or WP_059033417.1 or WP_059034242.1

6. 3-hydroxyacyl-[acyl-carrier-protein] dehydratase (n-C6:0) (3HAD60), EC 4.2.1.59
   (R)-3-Hydroxyhexanoyl-[acyl-carrier protein] → H2O + Trans-Hex-2-enoyl-[acyl-carrier protein]  (cytosol)
   Genes: WP_059031135.1

7. Enoyl-[acyl-carrier-protein] reductase (NADH) (n-C6:0) (EAR60x), EC 2.3.1.-
   H+ + Nicotinamide adenine dinucleotide - reduced + Trans-Hex-2-enoyl-[acyl-carrier protein] → Hexanoyl-ACP (n-C6:0ACP) + Nicotinamide adenine dinucleotide  (cytosol)
   Genes: WP_059034245.1

8. 3-oxoacyl-[acyl-carrier-protein] synthase (n-C8:0) (3OAS80), EC 2.3.1.86
   H+ + Hexanoyl-ACP (n-C6:0ACP) + Malonyl-[acyl-carrier protein] → 3-Oxooctanoyl-[acyl-carrier protein] + Acyl carrier protein + CO2  (cytosol)
   Genes: WP_059031625.1 or WP_059034238.1 or WP_059034248.1

9. 3-oxoacyl-[acyl-carrier-protein] reductase (n-C8:0) (3OAR80), EC 2.3.1.86
   3-Oxooctanoyl-[acyl-carrier protein] + H+ + Nicotinamide adenine dinucleotide phosphate - reduced ⇌ (R)-3-Hydroxyoctanoyl-[acyl-carrier protein] + Nicotinamide adenine dinucleotide phosphate  (cytosol)
   Genes: WP_059032733.1 or WP_059033417.1 or WP_059034242.1

10. 3-hydroxyacyl-[acyl-carrier-protein] dehydratase (n-C8:0) (3HAD80), EC 4.2.1.59
   (R)-3-Hydroxyoctanoyl-[acyl-carrier protein] → H2O + Trans-Oct-2-enoyl-[acyl-carrier protein]  (cytosol)
   Genes: WP_059031135.1

11. Enoyl-[acyl-carrier-protein] reductase (NADH) (n-C8:0) (EAR80x), EC 2.3.1.-
   H+ + Nicotinamide adenine dinucleotide - reduced + Trans-Oct-2-enoyl-[acyl-carrier protein] → Nicotinamide adenine dinucleotide + Octanoyl-ACP (n-C8:0ACP)  (cytosol)
   Genes: WP_059034245.1

12. 3-oxoacyl-[acyl-carrier-protein] synthase (n-C10:0) (3OAS100), EC 2.3.1.86
   H+ + Malonyl-[acyl-carrier protein] + Octanoyl-ACP (n-C8:0ACP) → 3-Oxodecanoyl-[acyl-carrier protein] + Acyl carrier protein + CO2  (cytosol)
   Genes: WP_059031625.1 or WP_059034238.1 or WP_059034248.1

13. 3-oxoacyl-[acyl-carrier-protein] reductase (n-C10:0) (3OAR100), EC 2.3.1.86
   3-Oxodecanoyl-[acyl-carrier protein] + H+ + Nicotinamide adenine dinucleotide phosphate - reduced ⇌ (R)-3-Hydroxydecanoyl-[acyl-carrier protein] + Nicotinamide adenine dinucleotide phosphate  (cytosol)
   Genes: WP_059032733.1 or WP_059033417.1 or WP_059034242.1

14. 3-hydroxyacyl-[acyl-carrier-protein] dehydratase (n-C10:0) (3HAD100), EC 4.2.1.59
   (R)-3-Hydroxydecanoyl-[acyl-carrier protein] → H2O + Trans-Dec-2-enoyl-[acyl-carrier protein]  (cytosol)
   Genes: WP_059031135.1

15. Enoyl-[acyl-carrier-protein] reductase (NADH) (n-C10:0) (EAR100x), EC 2.3.1.-
   H+ + Nicotinamide adenine dinucleotide - reduced + Trans-Dec-2-enoyl-[acyl-carrier protein] → Decanoyl-ACP (n-C10:0ACP) + Nicotinamide adenine dinucleotide  (cytosol)
   Genes: WP_059034245.1

16. 3-oxoacyl-[acyl-carrier-protein] synthase (n-C12:0) (3OAS120), EC 2.3.1.86
   Decanoyl-ACP (n-C10:0ACP) + H+ + Malonyl-[acyl-carrier protein] → 3-Oxododecanoyl-[acyl-carrier protein] + Acyl carrier protein + CO2  (cytosol)
   Genes: WP_059031625.1 or WP_059034238.1 or WP_059034248.1

17. 3-oxoacyl-[acyl-carrier-protein] reductase (n-C12:0) (3OAR120), EC 2.3.1.86
   3-Oxododecanoyl-[acyl-carrier protein] + H+ + Nicotinamide adenine dinucleotide phosphate - reduced ⇌ (R)-3-Hydroxydodecanoyl-[acyl-carrier protein] + Nicotinamide adenine dinucleotide phosphate  (cytosol)
   Genes: WP_059032733.1 or WP_059033417.1 or WP_059034242.1

18. 3-hydroxyacyl-[acyl-carrier-protein] dehydratase (n-C12:0) (3HAD120), EC 4.2.1.59
   (R)-3-Hydroxydodecanoyl-[acyl-carrier protein] → H2O + Trans-Dodec-2-enoyl-[acyl-carrier protein]  (cytosol)
   Genes: WP_059031135.1

19. Enoyl-[acyl-carrier-protein] reductase (NADH) (n-C12:0) (EAR120x), EC 2.3.1.-
   H+ + Nicotinamide adenine dinucleotide - reduced + Trans-Dodec-2-enoyl-[acyl-carrier protein] → Dodecanoyl-ACP (n-C12:0ACP) + Nicotinamide adenine dinucleotide  (cytosol)
   Genes: WP_059034245.1

20. 3-oxoacyl-[acyl-carrier-protein] synthase (n-C14:0) (3OAS140), EC 2.3.1.86
   Dodecanoyl-ACP (n-C12:0ACP) + H+ + Malonyl-[acyl-carrier protein] → 3-Oxotetradecanoyl-[acyl-carrier protein] + Acyl carrier protein + CO2  (cytosol)
   Genes: WP_059031625.1 or WP_059034238.1 or WP_059034248.1

21. 3-oxoacyl-[acyl-carrier-protein] reductase (n-C14:0) (3OAR140), EC 2.3.1.86
   3-Oxotetradecanoyl-[acyl-carrier protein] + H+ + Nicotinamide adenine dinucleotide phosphate - reduced ⇌ (R)-3-Hydroxytetradecanoyl-[acyl-carrier protein] + Nicotinamide adenine dinucleotide phosphate  (cytosol)
   Genes: WP_059032733.1 or WP_059033417.1 or WP_059034242.1

22. 3-hydroxyacyl-[acyl-carrier-protein] dehydratase (n-C14:0) (3HAD140), EC 4.2.1.59
   (R)-3-Hydroxytetradecanoyl-[acyl-carrier protein] → H2O + Trans-Tetradec-2-enoyl-[acyl-carrier protein]  (cytosol)
   Genes: WP_059031135.1

23. Enoyl-[acyl-carrier-protein] reductase (NADH) (n-C14:0) (EAR140x), EC 2.3.1.-
   H+ + Nicotinamide adenine dinucleotide - reduced + Trans-Tetradec-2-enoyl-[acyl-carrier protein] → Myristoyl-ACP (n-C14:0ACP) + Nicotinamide adenine dinucleotide  (cytosol)
   Genes: WP_059034245.1

24. 3-oxoacyl-[acyl-carrier-protein] synthase (n-C16:0) (3OAS160), EC 2.3.1.86
   H+ + Malonyl-[acyl-carrier protein] + Myristoyl-ACP (n-C14:0ACP) → 3-Oxohexadecanoyl-[acyl-carrier protein] + Acyl carrier protein + CO2  (cytosol)
   Genes: WP_059031625.1 or WP_059034238.1 or WP_059034248.1

25. 3-oxoacyl-[acyl-carrier-protein] reductase (n-C16:0) (3OAR160), EC 2.3.1.86
   3-Oxohexadecanoyl-[acyl-carrier protein] + H+ + Nicotinamide adenine dinucleotide phosphate - reduced ⇌ R-3-hydroxypalmitoyl-[acyl-carrier protein] + Nicotinamide adenine dinucleotide phosphate  (cytosol)
   Genes: WP_059032733.1 or WP_059033417.1 or WP_059034242.1

26. 3-hydroxyacyl-[acyl-carrier-protein] dehydratase (n-C16:0) (3HAD160), EC 4.2.1.59
   R-3-hydroxypalmitoyl-[acyl-carrier protein] → H2O + Trans-Hexadec-2-enoyl-[acyl-carrier protein]  (cytosol)
   Genes: WP_059031135.1

27. Enoyl-[acyl-carrier-protein] reductase (NADH) (n-C16:0) (EAR160x), EC 1.3.1.9
   H+ + Nicotinamide adenine dinucleotide - reduced + Trans-Hexadec-2-enoyl-[acyl-carrier protein] → Nicotinamide adenine dinucleotide + Palmitoyl-ACP (n-C16:0ACP)  (cytosol)
   Genes: WP_059034245.1

28. 3-oxoacyl-[acyl-carrier-protein] synthase (n-C18:0) (3OAS180), EC 2.3.1.41
   H+ + Malonyl-[acyl-carrier protein] + Palmitoyl-ACP (n-C16:0ACP) → 3-Oxooctadecanoyl-[acyl-carrier protein] + Acyl carrier protein + CO2  (cytosol)
   Genes: WP_059031625.1 or WP_059034238.1 or WP_059034248.1

29. 3-oxoacyl-[acyl-carrier-protein] reductase (n-C18:0) (3OAR180), EC 1.1.1.100
   3-Oxooctadecanoyl-[acyl-carrier protein] + H+ + Nicotinamide adenine dinucleotide phosphate - reduced ⇌ (R)-3-Hydroxyoctadecanoyl-[acyl-carrier protein] + Nicotinamide adenine dinucleotide phosphate  (cytosol)
   Genes: WP_059032733.1 or WP_059033417.1 or WP_059034242.1

30. 3-hydroxyacyl-[acyl-carrier-protein] dehydratase (n-C18:0) (3HAD180), EC 4.2.1.61
   (R)-3-Hydroxyoctadecanoyl-[acyl-carrier protein] → H2O + Trans-octadec-2-enoyl-[acyl-carrier protein]  (cytosol)
   Genes: WP_059031135.1

31. Enoyl-[acyl-carrier-protein] reductase (NADH) (n-C18:0) (EAR180x), EC 1.3.1.9
   H+ + Nicotinamide adenine dinucleotide - reduced + Trans-octadec-2-enoyl-[acyl-carrier protein] → Nicotinamide adenine dinucleotide + Octadecanoyl-ACP (n-C18:0ACP)  (cytosol)
   Genes: WP_059034245.1

32. Acyl-[acyl-carrier-protein] synthetase (n-C14:0) (AACPS1), EC 6.2.1.20
   Acyl carrier protein + ATP + Tetradecanoate (n-C14:0) → AMP + Myristoyl-ACP (n-C14:0ACP) + Diphosphate  (cytosol)

33. Acyl-[acyl-carrier-protein] synthetase  (n-C16:0) (AACPS3), EC 6.2.1.20
   Acyl carrier protein + ATP + Hexadecanoate (n-C16:0) → AMP + Palmitoyl-ACP (n-C16:0ACP) + Diphosphate  (cytosol)

34. Acyl-[acyl-carrier-protein] synthetase  (n-C16:1) (AACPS4)
   Acyl carrier protein + ATP + Hexadecenoate (n-C16:1) → AMP + Cis-hexadec-9-enoyl-[acyl-carrier protein] (n-C16:1) + Diphosphate  (cytosol)

35. 3-oxoacyl-[acyl-carrier-protein] synthase (n-C18:1) (3OAS181), EC 2.3.1.179
   H+ + Cis-hexadec-9-enoyl-[acyl-carrier protein] (n-C16:1) + Malonyl-[acyl-carrier protein] → 3-oxo-cis-vacc-11-enoyl-[acyl-carrier protein] + Acyl carrier protein + CO2  (cytosol)
   Genes: WP_059031625.1 or WP_059034238.1 or WP_059034248.1

36. 3-oxoacyl-[acyl-carrier-protein] reductase (n-C18:1) (3OAR181), EC 1.1.1.100
   3-oxo-cis-vacc-11-enoyl-[acyl-carrier protein] + H+ + Nicotinamide adenine dinucleotide phosphate - reduced → (R)-3-hydroxy-cis-vacc-11-enoyl-[acyl-carrier protein] + Nicotinamide adenine dinucleotide phosphate  (cytosol)
   Genes: WP_059032733.1 or WP_059033417.1 or WP_059034242.1

37. 3-hydroxyacyl-[acyl-carrier-protein] dehydratase (n-C18:1) (3HAD181), EC 4.2.1.61
   (R)-3-hydroxy-cis-vacc-11-enoyl-[acyl-carrier protein] → H2O + Trans-3-cis-11-vacceoyl-[acyl-carrier protein]  (cytosol)
   Genes: WP_059031135.1

38. Enoyl-[acyl-carrier-protein] reductase (NADH) (n-C18:1) (EAR181x), EC 1.3.1.9
   H+ + Nicotinamide adenine dinucleotide - reduced + Trans-3-cis-11-vacceoyl-[acyl-carrier protein] → Nicotinamide adenine dinucleotide + Cis-octadec-11-enoyl-[acyl-carrier protein] (n-C18:1)  (cytosol)
   Genes: WP_059034245.1

39. Acyl-[acyl-carrier-protein] synthetase  (n-C18:1) (AACPS5)
   Acyl carrier protein + ATP + Octadecenoate (n-C18:1) → AMP + Cis-octadec-11-enoyl-[acyl-carrier protein] (n-C18:1) + Diphosphate  (cytosol)

40. Acyl-[acyl-carrier-protein] synthetase  (n-C18:0) (AACPS6), EC 6.2.1.20
   Acyl carrier protein + ATP + Octadecanoate (n-C18:0) → AMP + Octadecanoyl-ACP (n-C18:0ACP) + Diphosphate  (cytosol)

41. Acyl-[acyl-carrier-protein] synthetase  (n-C12:0) (AACPS7), EC 6.2.1.
   Acyl carrier protein + ATP + Dodecanoate (n-C12:0) → AMP + Dodecanoyl-ACP (n-C12:0ACP) + Diphosphate  (cytosol)

42. Trans-2-decenoyl-ACP isomerase (T2DECAI)
   Trans-Dec-2-enoyl-[acyl-carrier protein] ⇌ Cis-dec-3-enoyl-[acyl-carrier protein] (n-C10:1)  (cytosol)

43. 3-oxoacyl-[acyl-carrier-protein] synthase (n-C12:1) (3OAS121), EC 2.3.1.41
   Cis-dec-3-enoyl-[acyl-carrier protein] (n-C10:1) + H+ + Malonyl-[acyl-carrier protein] → 3-oxo-cis-dodec-5-enoyl-[acyl-carrier protein] + Acyl carrier protein + CO2  (cytosol)
   Genes: WP_059031625.1 or WP_059034238.1 or WP_059034248.1

44. 3-oxoacyl-[acyl-carrier-protein] reductase (n-C12:1) (3OAR121), EC 1.1.1.100
   3-oxo-cis-dodec-5-enoyl-[acyl-carrier protein] + H+ + Nicotinamide adenine dinucleotide phosphate - reduced → (R)-3-hydroxy-cis-dodec-5-enoyl-[acyl-carrier protein] + Nicotinamide adenine dinucleotide phosphate  (cytosol)
   Genes: WP_059032733.1 or WP_059033417.1 or WP_059034242.1

45. 3-hydroxyacyl-[acyl-carrier-protein] dehydratase (n-C12:1) (3HAD121), EC 4.2.1.61
   (R)-3-hydroxy-cis-dodec-5-enoyl-[acyl-carrier protein] → H2O + Trans-3-cis-5-dodecenoyl-[acyl-carrier protein]  (cytosol)
   Genes: WP_059031135.1

46. Enoyl-[acyl-carrier-protein] reductase (NADH) (n-C12:1) (EAR121x), EC 1.3.1.9
   H+ + Nicotinamide adenine dinucleotide - reduced + Trans-3-cis-5-dodecenoyl-[acyl-carrier protein] → Cis-dodec-5-enoyl-[acyl-carrier protein] (n-C12:1) + Nicotinamide adenine dinucleotide  (cytosol)
   Genes: WP_059034245.1

47. 3-oxoacyl-[acyl-carrier-protein] synthase (n-C14:1) (3OAS141), EC 2.3.1.41
   Cis-dodec-5-enoyl-[acyl-carrier protein] (n-C12:1) + H+ + Malonyl-[acyl-carrier protein] → 3-oxo-cis-myristol-7-eoyl-[acyl-carrier protein] + Acyl carrier protein + CO2  (cytosol)
   Genes: WP_059031625.1 or WP_059034238.1 or WP_059034248.1

48. 3-oxoacyl-[acyl-carrier-protein] reductase (n-C14:1) (3OAR141), EC 1.1.1.100
   3-oxo-cis-myristol-7-eoyl-[acyl-carrier protein] + H+ + Nicotinamide adenine dinucleotide phosphate - reduced → (R)-3-hydroxy-cis-myristol-7-eoyl-[acyl-carrier protein] + Nicotinamide adenine dinucleotide phosphate  (cytosol)
   Genes: WP_059032733.1 or WP_059033417.1 or WP_059034242.1

49. 3-hydroxyacyl-[acyl-carrier-protein] dehydratase (n-C14:1) (3HAD141), EC 4.2.1.61
   (R)-3-hydroxy-cis-myristol-7-eoyl-[acyl-carrier protein] → H2O + Trans-3-cis-7-myristoleoyl-[acyl-carrier protein]  (cytosol)
   Genes: WP_059031135.1

50. Enoyl-[acyl-carrier-protein] reductase (NADH) (n-C14:1) (EAR141x), EC 1.3.1.9
   H+ + Nicotinamide adenine dinucleotide - reduced + Trans-3-cis-7-myristoleoyl-[acyl-carrier protein] → Nicotinamide adenine dinucleotide + Cis-tetradec-7-enoyl-[acyl-carrier protein] (n-C14:1)  (cytosol)
   Genes: WP_059034245.1

51. 3-oxoacyl-[acyl-carrier-protein] synthase (n-C16:1) (3OAS161), EC 2.3.1.41
   H+ + Malonyl-[acyl-carrier protein] + Cis-tetradec-7-enoyl-[acyl-carrier protein] (n-C14:1) → 3-oxo-cis-palm-9-eoyl-[acyl-carrier protein] + Acyl carrier protein + CO2  (cytosol)
   Genes: WP_059031625.1 or WP_059034238.1 or WP_059034248.1

52. 3-oxoacyl-[acyl-carrier-protein] reductase (n-C16:1) (3OAR161), EC 1.1.1.100
   3-oxo-cis-palm-9-eoyl-[acyl-carrier protein] + H+ + Nicotinamide adenine dinucleotide phosphate - reduced → (R)-3-hydroxy-cis-palm-9-eoyl-[acyl-carrier protein] + Nicotinamide adenine dinucleotide phosphate  (cytosol)
   Genes: WP_059032733.1 or WP_059033417.1 or WP_059034242.1

53. 3-hydroxyacyl-[acyl-carrier-protein] dehydratase (n-C16:1) (3HAD161), EC 4.2.1.61
   (R)-3-hydroxy-cis-palm-9-eoyl-[acyl-carrier protein] → H2O + Trans-3-cis-9-palmitoleoyl-[acyl-carrier protein]  (cytosol)
   Genes: WP_059031135.1

54. Enoyl-[acyl-carrier-protein] reductase (NADH) (n-C16:1) (EAR161x), EC 1.3.1.9
   H+ + Nicotinamide adenine dinucleotide - reduced + Trans-3-cis-9-palmitoleoyl-[acyl-carrier protein] → Cis-hexadec-9-enoyl-[acyl-carrier protein] (n-C16:1) + Nicotinamide adenine dinucleotide  (cytosol)
   Genes: WP_059034245.1

55. D-alanine-D-alanine ligase (reversible) (ALAALAr), EC 6.3.2.4
   2 D-Alanine + ATP ⇌ ADP + D-Alanyl-D-alanine + H+ + Phosphate  (cytosol)
   Genes: WP_059032574.1 or WP_059032798.1 or WP_059032915.1

56. UDP-N-acetylmuramoyl-L-alanyl-D-glutamyl-meso-2,6-diaminopimeloyl-D-alanyl-D-alanine synthetase (UGMDDS), EC 6.3.2.10
   D-Alanyl-D-alanine + ATP + UDP-N-acetylmuramoyl-L-alanyl-D-gamma-glutamyl-meso-2,6-diaminopimelate → ADP + H+ + Phosphate + UDP-N-acetylmuramoyl-L-alanyl-D-glutamyl-meso-2,6-diaminopimeloyl-D-alanyl-D-alanine  (cytosol)
   Genes: WP_059032920.1

57. Phospho-N-acetylmuramoyl-pentapeptide-transferase (meso-2,6-diaminopimelate) (PAPPT3), EC 2.7.8.13
   Undecaprenyl phosphate + UDP-N-acetylmuramoyl-L-alanyl-D-glutamyl-meso-2,6-diaminopimeloyl-D-alanyl-D-alanine → Undecaprenyl-diphospho-N-acetylmuramoyl-L-alanyl-D-glutamyl-meso-2,6-diaminopimeloyl-D-alanyl-D-alanine + UMP  (cytosol)
   Genes: WP_059032919.1

58. UDP-N-acetylglucosamine-N-acetylmuramyl-(pentapeptide)pyrophosphoryl-undecaprenol N-acetylglucosamine transferase (UAGPT3), EC 2.4.1.227
   UDP-N-acetyl-D-glucosamine + Undecaprenyl-diphospho-N-acetylmuramoyl-L-alanyl-D-glutamyl-meso-2,6-diaminopimeloyl-D-alanyl-D-alanine → H+ + Undecaprenyl-diphospho-N-acetylmuramoyl-(N-acetylglucosamine)-L-ala-D-glu-meso-2,6-diaminopimeloyl-D-ala-D-ala + UDP  (cytosol)
   Genes: WP_059032917.1

59. PBP substrate translocator (UAAGMDt)
   Undecaprenyl-diphospho-N-acetylmuramoyl-(N-acetylglucosamine)-L-ala-D-glu-meso-2,6-diaminopimeloyl-D-ala-D-ala [cytosol] ⇌ Undecaprenyl-diphospho-N-acetylmuramoyl-(N-acetylglucosamine)-L-ala-D-glu-meso-2,6-diaminopimeloyl-D-ala-D-ala [extracellular space]
   Genes: WP_059033223.1

60. Murein polymerizing transglycosylase 2 (three linked units) (MPTG2ex)
   Two linked disacharide pentapeptide murein units (uncrosslinked, middle of chain) + Undecaprenyl-diphospho-N-acetylmuramoyl-(N-acetylglucosamine)-L-ala-D-glu-meso-2,6-diaminopimeloyl-D-ala-D-ala → H+ + Three linked disacharide pentapeptide murein units (uncrosslinked, middle of chain) + Undecaprenyl diphosphate  (extracellular space)
   Genes: WP_083497610.1

61. Murein crosslinking transpeptidase 1A:(A2pm->D-ala) (periplasm) (MCTP2Aex)
   Three linked disacharide pentapeptide murein units (uncrosslinked, middle of chain) → 2 D-Alanine + Three disacharide linked murein units (pentapeptide crosslinked tetrapeptide (A2pm->D-ala) tetrapeptide corsslinked tetrapeptide (A2pm->D-ala)) (middle of chain)  (extracellular space)
   Genes: WP_083497610.1

62. Murein D,D-carboxypeptidase (murein5px4px4p) (periplasm) (MDDCP2ex), EC 3.4.16.4
   H2O + Three disacharide linked murein units (pentapeptide crosslinked tetrapeptide (A2pm->D-ala) tetrapeptide corsslinked tetrapeptide (A2pm->D-ala)) (middle of chain) → D-Alanine + Three disacharide linked murein units (tetrapeptide crosslinked tetrapeptide (A2pm->D-ala) & tetrapeptide corsslinked tetrapeptide (A2pm->D-ala)) (middle of chain)  (extracellular space)
   Genes: WP_059031371.1

63. Undecaprenyl-diphosphatase (periplasm) (UDCPDPex)
   H2O + Undecaprenyl diphosphate → H+ + Phosphate + Undecaprenyl phosphate  (extracellular space)
   Genes: WP_059033736.1

64. Murein polymerizing transglycosylase (MPTGex)
   2 Undecaprenyl-diphospho-N-acetylmuramoyl-(N-acetylglucosamine)-L-ala-D-glu-meso-2,6-diaminopimeloyl-D-ala-D-ala → 2 H+ + Two linked disacharide pentapeptide murein units (uncrosslinked, middle of chain) + 2 Undecaprenyl diphosphate  (extracellular space)
   Genes: WP_083497610.1

65. Murein crosslinking transpeptidase 1A:(A2pm->D-ala) (periplasm) (MCTP1Aex)
   Two linked disacharide pentapeptide murein units (uncrosslinked, middle of chain) → D-Alanine + Two disacharide linked murein units, pentapeptide crosslinked tetrapeptide (A2pm->D-ala) (middle of chain)  (extracellular space)
   Genes: WP_083497610.1

66. Murein D,D-carboxypeptidase (murein5px4p) (periplasm) (MDDCP1ex), EC 3.4.16.4
   H2O + Two disacharide linked murein units, pentapeptide crosslinked tetrapeptide (A2pm->D-ala) (middle of chain) → D-Alanine + Two disacharide linked murein units, tetrapeptide corsslinked tetrapeptide (A2pm->D-ala) (middle of chain)  (extracellular space)
   Genes: WP_059031371.1

67. Murein crosslinking transpeptidase 1B:(A2pm->A2pm) (periplasm) (MCTP1Bex)
   Two linked disacharide pentapeptide murein units (uncrosslinked, middle of chain) → D-Alanyl-D-alanine + Two disacharide linked murein units, pentapeptide corsslinked tripeptide (A2pm->A2pm) (middle of chain)  (extracellular space)
   Genes: WP_083497610.1

68. Murein D,D-carboxypeptidase (murein5p5p) (periplasm) (MDDCP3ex), EC 3.4.16.4
   H2O + Two linked disacharide pentapeptide murein units (uncrosslinked, middle of chain) → D-Alanine + Two linked disacharide pentapeptide and tetrapeptide murein units (uncrosslinked, middle of chain)  (extracellular space)
   Genes: WP_059031371.1

69. Murein D,D-carboxypeptidase (murein5p4p) (periplasm) (MDDCP4ex), EC 3.4.16.4
   H2O + Two linked disacharide pentapeptide and tetrapeptide murein units (uncrosslinked, middle of chain) → D-Alanine + Two linked disacharide tetrapeptide murein units (uncrosslinked, middle of chain)  (extracellular space)
   Genes: WP_059031371.1

70. Ethanolamine ammonia-lyase (ETHAAL), EC 4.3.1.7
   Ethanolamine → Acetaldehyde + Ammonium  (cytosol)
   Genes: WP_059031166.1 and WP_083497580.1

71. Fatty-acid-CoA thioesterase (octanoate) (FACOAE80)
   H2O + Octanoyl-CoA (n-C8:0CoA) → Coenzyme A + H+ + Octanoate (n-C8:0)  (cytosol)

72. Fatty-acid-CoA ligase (tetradecanoate transport via vectoral Co-A coupling) (FACOAL140t2pp)
   ATP [cytosol] + Coenzyme A [cytosol] + H+ [periplasm] + Tetradecanoate (n-C14:0) [periplasm] → AMP [cytosol] + H+ [cytosol] + Diphosphate [cytosol] + Tetradecanoyl-CoA (n-C14:0CoA) [cytosol]

73. Fatty-acid-CoA ligase (tetradecenoate transport via vectoral Co-A coupling) (FACOAL141t2pp)
   ATP [cytosol] + Coenzyme A [cytosol] + H+ [periplasm] + Tetradecenoate (n-C14:1) [periplasm] → AMP [cytosol] + H+ [cytosol] + Diphosphate [cytosol] + Tetradecenoyl-CoA (n-C14:1CoA) [cytosol]

74. Fatty-acid-CoA ligase (hexadecenoate transport via vectoral Co-A coupling) (FACOAL161t2pp)
   ATP [cytosol] + Coenzyme A [cytosol] + H+ [periplasm] + Hexadecenoate (n-C16:1) [periplasm] → AMP [cytosol] + H+ [cytosol] + Hexadecenoyl-CoA (n-C16:1CoA) [cytosol] + Diphosphate [cytosol]

75. Fatty-acid-CoA thioesterase (hexadecenoate) (FACOAE161)
   H2O + Hexadecenoyl-CoA (n-C16:1CoA) → Coenzyme A + H+ + Hexadecenoate (n-C16:1)  (cytosol)

76. Glucosamine-1-phosphate N-acetyltransferase (G1PACT), EC 2.3.1.157
   Acetyl-CoA + D-Glucosamine 1-phosphate → N-Acetyl-D-glucosamine 1-phosphate + Coenzyme A + H+  (cytosol)
   Genes: WP_059031616.1 or WP_059031957.1

77. UDP-N-acetylglucosamine diphosphorylase (UAGDP), EC 2.7.7.23
   N-Acetyl-D-glucosamine 1-phosphate + H+ + UTP → Diphosphate + UDP-N-acetyl-D-glucosamine  (cytosol)
   Genes: WP_059031616.1 or WP_059031957.1

78. UDP-N-acetylglucosamine 1-carboxyvinyltransferase (UAGCVT), EC 2.5.1.7
   Phosphoenolpyruvate + UDP-N-acetyl-D-glucosamine → Phosphate + UDP-N-acetyl-3-O-(1-carboxyvinyl)-D-glucosamine  (cytosol)
   Genes: WP_059031128.1

79. UDP-N-acetylenolpyruvoylglucosamine reductase (UAPGR), EC 1.3.1.98
   H+ + Nicotinamide adenine dinucleotide phosphate - reduced + UDP-N-acetyl-3-O-(1-carboxyvinyl)-D-glucosamine → Nicotinamide adenine dinucleotide phosphate + UDP-N-acetylmuramate  (cytosol)
   Genes: WP_059031695.1

80. UDP-N-acetylmuramoyl-L-alanine synthetase (UAMAS), EC 6.3.2.8
   L-Alanine + ATP + UDP-N-acetylmuramate → ADP + H+ + Phosphate + UDP-N-acetylmuramoyl-L-alanine  (cytosol)
   Genes: WP_059032916.1

81. UDP-N-acetylmuramoyl-L-alanyl-D-glutamate synthetase (UAMAGS), EC 6.3.2.9
   ATP + D-Glutamate + UDP-N-acetylmuramoyl-L-alanine → ADP + H+ + Phosphate + UDP-N-acetylmuramoyl-L-alanyl-D-glutamate  (cytosol)
   Genes: WP_059033225.1

82. UDP-N-acetylmuramoyl-L-alanyl-D-glutamyl-meso-2,6-diaminopimelate synthetase (UAAGDS), EC 6.3.2.13
   Meso-2,6-Diaminoheptanedioate + ATP + UDP-N-acetylmuramoyl-L-alanyl-D-glutamate → ADP + H+ + Phosphate + UDP-N-acetylmuramoyl-L-alanyl-D-gamma-glutamyl-meso-2,6-diaminopimelate  (cytosol)
   Genes: WP_059032425.1 or WP_059032921.1

83. Alpha-D-glucose cytidylyltransferase (G1PCTYT), EC 2.7.7.33
   CTP + D-Glucose 1-phosphate + H+ ⇌ Diphosphate + CDP-glucose  (cytosol)

84. CDP glucose 4 6 dehydratase (CDPGLC46DH), EC 4.2.1.45
   CDP-glucose → H2O + CDP-4-dehydro-6-deoxy-D-glucose  (cytosol)

85. CDP 4 dehydro 6 deoxyglucose reductase (CDP4D6DGLCRx)
   H+ + Nicotinamide adenine dinucleotide - reduced + CDP-4-dehydro-6-deoxy-D-glucose → H2O + Nicotinamide adenine dinucleotide + CDP-4-dehydro-3-6-dideoxy-D-glucose  (cytosol)

86. CDP abequose synthase (CDPABEQS)
   H+ + Nicotinamide adenine dinucleotide - reduced + CDP-4-dehydro-3-6-dideoxy-D-glucose → Nicotinamide adenine dinucleotide + CDP-abequose  (cytosol)

87. Abequosyl transferase (UDCPAT)
   CDP-abequose + Undecaprenyl diphosphate galactose-rhamnose-mannose → CDP + H+ + Undecaprenyl diphosphate galactose-rhamnose-mannose-abequose  (cytosol)

88. O-antigen Acetyl-Transferase (OACT)
   Acetyl-CoA + Undecaprenyl diphosphate galactose-rhamnose-mannose-abequose → Coenzyme A + Undecaprenyl diphosphate galactose-rhamnose-mannose-abequose-acetyl  (cytosol)

89. Glucose-1-phosphate thymidylyltransferase (G1PTT), EC 2.7.7.24
   DTTP + D-Glucose 1-phosphate + H+ → DTDPglucose + Diphosphate  (cytosol)
   Genes: WP_059031609.1

90. DTDPglucose 4,6-dehydratase (TDPGDH), EC 4.2.1.46
   DTDPglucose → DTDP-4-dehydro-6-deoxy-D-glucose + H2O  (cytosol)
   Genes: WP_059031607.1

91. DTDP-4-dehydrorhamnose 3,5-epimerase (TDPDRE), EC 5.1.3.13
   DTDP-4-dehydro-6-deoxy-D-glucose → DTDP-4-dehydro-6-deoxy-L-mannose  (cytosol)
   Genes: WP_059031608.1

92. DTDP-4-dehydrorhamnose reductase (TDPDRR), EC 1.1.1.133
   DTDP-4-dehydro-6-deoxy-L-mannose + H+ + Nicotinamide adenine dinucleotide phosphate - reduced → DTDP-L-rhamnose + Nicotinamide adenine dinucleotide phosphate  (cytosol)
   Genes: WP_059031606.1

93. Rhamnosyl transferase (UDCPRT)
   DTDP-L-rhamnose + Undecaprenyl diphosphate galactose → DTDP + H+ + Undecaprenyl diphosphate galactose-rhamnose  (cytosol)

94. Mannosyl transferase (UDCPMT)
   GDP-D-mannose + Undecaprenyl diphosphate galactose-rhamnose → GDP + H+ + Undecaprenyl diphosphate galactose-rhamnose-mannose  (cytosol)

95. Glutamine-fructose-6-phosphate transaminase (GF6PTA), EC 2.6.1.16
   D-Fructose 6-phosphate + L-Glutamine → D-Glucosamine 6-phosphate + L-Glutamate  (cytosol)
   Genes: WP_083497642.1 or WP_083497680.1

96. Phosphoglucosamine mutase (PGAMT), EC 5.4.2.10
   D-Glucosamine 1-phosphate ⇌ D-Glucosamine 6-phosphate  (cytosol)
   Genes: WP_059032827.1

97. Glutamate racemase (GLUR), EC 5.1.1.3
   D-Glutamate ⇌ L-Glutamate  (cytosol)
   Genes: WP_059033175.1

98. Mannose-1-phosphate guanylyltransferase (GDP) (MAN1PT2), EC 2.7.7.22
   GDP + H+ + D-Mannose 1-phosphate → GDP-D-mannose + Phosphate  (cytosol)
   Genes: WP_059031599.1

99. GDP-mannose mannosyl hydrolase (GDPMNH)
   GDP-D-mannose + H2O → GDP + H+ + D-Mannose  (cytosol)

100. Murein D,D-carboxypeptidase (murein5p3p) (periplasm) (MDDCP5ex), EC 3.4.16.4
   H2O + Two linked disacharide pentapeptide and tripeptide murein units (uncrosslinked, middle of chain) → D-Alanine + Two linked disacharide tetrapeptide and tripeptide murein units (uncrosslinked, middle of chain)  (extracellular space)
   Genes: WP_059031371.1

101. Myo-inositol 1-phosphatase (MI1PP), EC 3.1.3.25
   H2O + 1D-myo-Inositol 1-phosphate → Myo-Inositol + Phosphate  (cytosol)

102. Undecaprenyl-diphosphatase (UDCPDP)
   H2O + Undecaprenyl diphosphate → H+ + Phosphate + Undecaprenyl phosphate  (cytosol)
   Genes: WP_059033736.1

103. Undecaprenol-phosphate galactosephosphotransferase (UDCPGT)
   2 H+ + Undecaprenyl phosphate + UDPgalactose → UMP + Undecaprenyl diphosphate galactose  (cytosol)

104. UDPglucose 6-dehydrogenase (UDPGD), EC 1.1.1.22
   H2O + 2 Nicotinamide adenine dinucleotide + UDPglucose → 3 H+ + 2 Nicotinamide adenine dinucleotide - reduced + UDP-D-glucuronate  (cytosol)
   Genes: WP_059031615.1